A KEGG organism pathway
Organism: Phosphitispora sp. TUW77 (Prokaryotes > Bacteria > Clostridia > Phosphitispora)
Genes are placed on KEGG's reference pathway by orthology. The organism may not use every step.
Only part of this genome's gene assignments is listed here.

Reactions
GDP-mannose => GDP-4-dehydro-6-deoxy-D-mannose. GDP-mannose <=> GDP-4-dehydro-6-deoxy-D-mannose + H2O (R00888, EC 4.2.1.47). Catalysed by GDPmannose 4,6-dehydratase: gmd (ABFY19_13000), gmd (ABFY19_13070).
D-Fructose 6-phosphate => D-Fructose 1,6-bisphosphate. ATP + D-Fructose 6-phosphate <=> ADP + D-Fructose 1,6-bisphosphate (R00756, EC 2.7.1.11). Catalysed by 6-phosphofructokinase 1: pfkA (ABFY19_04565).
D-Fructose 1,6-bisphosphate => D-Fructose 6-phosphate. D-Fructose 1,6-bisphosphate + H2O <=> D-Fructose 6-phosphate + Orthophosphate (R00762, EC 3.1.3.11). Catalysed by fructose-1,6-bisphosphatase II: glpX (ABFY19_13330).
D-Glyceraldehyde 3-phosphate <=> Glycerone phosphate (R01015, EC 5.3.1.1). Catalysed by triosephosphate isomerase (TIM): tpiA (ABFY19_12385).
D-Allose 6-phosphate <=> D-Allulose 6-phosphate (R09030, EC 5.3.1.6). Catalysed by ribose 5-phosphate isomerase B: rpiB (ABFY19_13260).

Name of this pathway: Fructose and mannose metabolism - Phosphitispora sp. TUW77
KEGG pathway phos00051
Class: Metabolism > Carbohydrate metabolism

Modules complete in this genome
GDP-D-Rha biosynthesis, GDP-Man => GDP-D-Rha (M01018)
